Pathway: Ribosome biogenesis in eukaryotes - Neisseria macacae
KEGG pathway nmb03008
Organism: Neisseria macacae (Prokaryotes > Bacteria > Betaproteobacteria > Neisseria)
The steps and any description are KEGG's general ones. This genome's genes are matched to them by orthology.
Only part of this genome's gene assignments is listed here.
Class: Genetic Information Processing > Translation

Ribosomes are the cellular factories responsible for making proteins. In eukaryotes, ribosome biogenesis involves the production and correct assembly of four rRNAs and about 80 ribosomal proteins. It requires hundreds of factors not present in the mature particle. In the absence of these proteins, ribosome biogenesis is stalled and cell growth is terminated even under optimal growth conditions. The primary pre-rRNA transcript is assembled into the 90S pre-ribosome, which contains both 40S and 60S assembly factors. Within this complex, the pre-rRNA is cleaved. pre-60S ribosomes are subjected to several sequential processing steps in the nucleoplasm involving numerous assembly intermediates before it is exported to the cytoplasm and matured into the 60S ribosomal subunit. The pre-40S ribosome is matured to the small ribosomal subunit in the cytoplasm by cleavage.

## Genes
- rnc (MON40_08560): ribonuclease III [K03685; EC 3.1.26.3]
- orn (MON40_10930): oligoribonuclease [K13288; EC 3.1.-.-]
